A KEGG organism pathway
Organism: Phaeodactylum tricornutum (Eukaryotes > Protists > Stramenopiles > Diatoms)
Derived from the reference map by orthology, which does not show that the pathway is active here.

Interactions and regulation (reference wiring, genes placed by orthology)
- Key: -> activation, -| inhibition, => induced expression, =| repressed expression, --- binding, -+- dissociation, ..> indirect effect, -/- lost interaction, ... state change.
- ATPase-P4 --- PHATRDRAFT_45223 [TMEM30]
- ATPase-P4 ... Phosphatidylserine
- Rab5a --- PHATRDRAFT_43103 [VPS8] group (PHATRDRAFT_43103 [VPS8], PHATRDRAFT_43038 [VPS11], PHATRDRAFT_47275 [VPS16], PHATR_44037 [VPS18], PHATRDRAFT_42975 [VPS33A])
- PHATRDRAFT_43038 [VPS11] group (PHATRDRAFT_43038 [VPS11], PHATRDRAFT_47275 [VPS16], PHATR_44037 [VPS18], PHATRDRAFT_42975 [VPS33A], PHATRDRAFT_46588 [VPS39], PHATRDRAFT_45316 [VPS41]) --- Rab7

Genes
- PHATRDRAFT_44806: hypothetical protein [K04718; EC 2.7.1.91]
- hCDK7 (PHATRDRAFT_14453): hypothetical protein [K04371; EC 2.7.11.24]
- ATPase-P4 (PHATRDRAFT_52368): P4, P type ATPase [K14802; EC 7.6.2.1]
- PHATRDRAFT_45223: hypothetical protein [K26935]
- PHATRDRAFT_41172: calreticulin [K08057]
- Rab5a (PHATRDRAFT_51511): hypothetical protein [K07889]
- PHATRDRAFT_43103: hypothetical protein [K20178]
- PHATRDRAFT_43038: hypothetical protein [K20179]
- PHATRDRAFT_47275: hypothetical protein [K20180]
- PHATR_44037: hypothetical protein [K20181]
- PHATRDRAFT_42975: hypothetical protein [K20182]
- PHATRDRAFT_46588: hypothetical protein [K20183]
- PHATRDRAFT_45316: hypothetical protein [K20184]
- Rab7 (PHATRDRAFT_51199): hypothetical protein [K07897; EC 3.6.5.2]
- PHATRDRAFT_38509: hypothetical protein [K01476; EC 3.5.3.1]
- ODC2 (PHATRDRAFT_12642): ornithine decarboxylase 2 [K01581; EC 4.1.1.17]
- PHATRDRAFT_12233: hypothetical protein [K00411; EC 7.1.1.8]
- PHATRDRAFT_30620: glucose transport protein [K07299]

Compounds on the reference map, across all species
ATP; NAD+; S-Adenosyl-L-methionine; D-Glucose; L-Arginine; L-Methionine; UTP; L-Ornithine; Putrescine; Fatty acid; (S)-Lactate; Cholesterol; Prostaglandin E2; Cholesterol ester; Phosphatidylserine; 1-Acyl-sn-glycero-3-phosphocholine; Sphingosine 1-phosphate; Lipoxin A4; 25-Hydroxycholesterol; Cholest-5-ene-3beta,26-diol; Resolvin D1

The pathway described above: Efferocytosis - Phaeodactylum tricornutum
KEGG pathway pti04148
Class: Cellular Processes > Transport and catabolism

Related pathways
- Glycolysis / Gluconeogenesis; Phagosome
